Tetrahydrobiopterin biosynthesis in Malurus cyaneus samueli

Class: Cofactor biosynthesis. Proteins placed by automatic annotation (unreviewed entries).

Other members. Genes: ENSMCSG00000004211.1 (A0A8C5X2J1)
